Pathway: D-Amino acid metabolism - Trinickia caryophylli
KEGG pathway tcar00470
Organism: Trinickia caryophylli (Prokaryotes > Bacteria > Betaproteobacteria > Trinickia)
The steps and any description are KEGG's general ones. This genome's genes are matched to them by orthology.
Class: Metabolism > Metabolism of other amino acids

## Hydroxyproline degradation, trans-4-hydroxy-L-proline => 2-oxoglutarate (module M00948, complete in this genome)
1) Hydroxyproline <=> cis-4-Hydroxy-D-proline (R03296, EC 5.1.1.8). Catalysed by 4-hydroxyproline epimerase: U0034_22280.
2) cis-4-Hydroxy-D-proline => 1-Pyrroline-4-hydroxy-2-carboxylate. cis-4-Hydroxy-D-proline + Acceptor <=> 1-Pyrroline-4-hydroxy-2-carboxylate + Reduced acceptor (R11428, EC 1.5.99.-). Catalysed by D-hydroxyproline dehydrogenase subunit beta: U0034_22275; D-hydroxyproline dehydrogenase subunit alpha: U0034_22265; D-hydroxyproline dehydrogenase subunit gamma: U0034_22270.
3) 1-Pyrroline-4-hydroxy-2-carboxylate => 2,5-Dioxopentanoate. 1-Pyrroline-4-hydroxy-2-carboxylate + H2O <=> 2,5-Dioxopentanoate + Ammonia (R02280, EC 3.5.4.22). Catalysed by 1-pyrroline-4-hydroxy-2-carboxylate deaminase: U0034_22285.
4) 2,5-Dioxopentanoate => 2-Oxoglutarate. 2,5-Dioxopentanoate + NADP+ + H2O <=> 2-Oxoglutarate + NADPH + H+ (R00264, EC 1.2.1.26). Catalysed by 2,5-dioxopentanoate dehydrogenase: U0034_26195, U0034_14115.

## Further reactions
  cis-4-Hydroxy-D-proline => 1-Pyrroline-4-hydroxy-2-carboxylate. cis-4-Hydroxy-D-proline + Oxygen <=> 1-Pyrroline-4-hydroxy-2-carboxylate + Hydrogen peroxide (R04221, EC 1.4.3.3). Catalysed by D-amino-acid oxidase: U0034_25875.
  D-Ornithine => 5-Amino-2-oxopentanoic acid. D-Ornithine + H2O + Oxygen <=> 5-Amino-2-oxopentanoic acid + Ammonia + Hydrogen peroxide (R02457, EC 1.4.3.3). Catalysed by D-amino-acid oxidase: U0034_25875.
  D-Arginine => 5-Guanidino-2-oxopentanoate. D-Arginine + H2O + Oxygen <=> 5-Guanidino-2-oxopentanoate + Ammonia + Hydrogen peroxide (R02923, EC 1.4.3.3). Catalysed by D-amino-acid oxidase: U0034_25875.
  L-Alanine <=> D-Alanine (R00401, EC 5.1.1.1). Catalysed by alanine racemase: alr (U0034_01865).
  D-Alanine => D-Alanyl-D-alanine. ATP + 2 D-Alanine <=> ADP + Orthophosphate + D-Alanyl-D-alanine (R01150, EC 6.3.2.4). Catalysed by D-alanine-D-alanine ligase: U0034_06935.
  D-Alanine => O-D-Alanyl-poly(ribitol phosphate). ATP + D-Alanine + Poly(ribitol phosphate) <=> AMP + Diphosphate + O-D-Alanyl-poly(ribitol phosphate) (R02718, EC 6.1.1.13). Catalysed by D-alanine--poly(phosphoribitol) ligase subunit 1: U0034_07335; D-alanine--poly(phosphoribitol) ligase subunit 2: U0034_07340.
  L-Aspartate <=> D-Aspartate (R00491, EC 5.1.1.13). Catalysed by aspartate racemase: U0034_26110.
  D-Glutamine => D-Glutamate. D-Glutamine + H2O <=> D-Glutamate + Ammonia (R01579, EC 3.5.1.2). Catalysed by glutaminase: U0034_29160.
  D-Glutamate => UDP-N-acetylmuramoyl-L-alanyl-D-glutamate. ATP + UDP-N-acetylmuramoyl-L-alanine + D-Glutamate <=> ADP + Orthophosphate + UDP-N-acetylmuramoyl-L-alanyl-D-glutamate (R02783, EC 6.3.2.9). Catalysed by UDP-N-acetylmuramoylalanine--D-glutamate ligase: murD (U0034_06955).
  L-Glutamate <=> D-Glutamate (R00260, EC 5.1.1.3). Catalysed by glutamate racemase: murI (U0034_03385).
  D-Serine <=> Pyruvate. D-Serine <=> Pyruvate + Ammonia (R00221, EC 4.3.1.18). Catalysed by D-serine dehydratase: U0034_12475.
  D-Phenylalanine => Phenylpyruvate. D-Phenylalanine + H2O + Quinone <=> Phenylpyruvate + Ammonia + Hydroquinone (R01374, EC 1.4.5.1). Catalysed by D-amino-acid dehydrogenase: U0034_16275.
  D-Cysteine => Pyruvate. D-Cysteine + H2O <=> Hydrogen sulfide + Ammonia + Pyruvate (R01874, EC 4.4.1.15). Catalysed by D-cysteine desulfhydrase: U0034_26800.
  D-Proline => 1-Pyrroline-2-carboxylate. D-Proline + Oxygen <=> 1-Pyrroline-2-carboxylate + Hydrogen peroxide (R02894, EC 1.4.3.3). Catalysed by D-amino-acid oxidase: U0034_25875.
  LL-2,6-Diaminoheptanedioate <=> meso-2,6-Diaminoheptanedioate (R02735, EC 5.1.1.7). Catalysed by diaminopimelate epimerase: dapF (U0034_10820).
  meso-2,6-Diaminoheptanedioate => L-Lysine. meso-2,6-Diaminoheptanedioate <=> L-Lysine + CO2 (R00451, EC 4.1.1.20). Catalysed by diaminopimelate decarboxylase: U0034_25950, lysA (U0034_07895), U0034_20800.

## Modules complete in this genome
  Hydroxyproline degradation, trans-4-hydroxy-L-proline => 2-oxoglutarate (M00948)
